Organism: Homo sapiens
Evidence: text mining, prediction, high-throughput screens or automatic expansion of pathway diagrams; not curated as such by hand

Text-mined or predicted regulation:
- ESR1 (Estrogen receptor) regulates transcription of [this gene product] [HTRIdb, PAZAR, DoRothEA confidence D; PMID 18414489]
- Transcription factors without a cited paper, each regulates transcription of [this gene product]: E2F4, RUNX1 [PAZAR, DoRothEA confidence D]; ESR2 [ReMap, DoRothEA confidence D]; PAX5 [ENCODE-proximal]

Target: BAG5
Identifier: Q9UL15
Protein name: BAG family molecular chaperone regulator 5